Multi-process regulation > circadian clock system > morning element regulation
Carica papaya, MapMan bin assignment (PLAZA 5.0)

Identifier: 27.1.5
Parent bin: Multi-process regulation > circadian clock system
Child terms with annotated genes: Multi-process regulation > circadian clock system > morning element regulation > activation factor (TCP20) (1); Multi-process regulation > circadian clock system > morning element regulation > repression factor (CHE) (1); Multi-process regulation > circadian clock system > morning element regulation > repression factor (TZP) (1)

Multi-process regulation > circadian clock system > morning element regulation > activation factor (TCP20) (1):
Cpa.g.sc70.118

Multi-process regulation > circadian clock system > morning element regulation > repression factor (CHE) (1):
Cpa.g.sc60.75

Multi-process regulation > circadian clock system > morning element regulation > repression factor (TZP) (1):
Cpa.g.sc58.48
